# Cell cycle organisation > cell cycle control > regulation

Organism: Secale cereale
Source: MapMan bin assignment (PLAZA 5.0)

Cell cycle organisation > cell cycle control > regulation > MuvB/DREAM regulatory complexes (12):
- GWHGASIY001669
- GWHGASIY008713
- GWHGASIY013666
- GWHGASIY015756
- GWHGASIY016028
- GWHGASIY025296
- GWHGASIY025832
- GWHGASIY027774
- GWHGASIY031941
- GWHGASIY037926
- GWHGASIY041745
- GWHGASIY042080

Cell cycle organisation > cell cycle control > regulation > key regulator (RBR) (3):
- GWHGASIY019617
- GWHGASIY039033
- GWHGASIY019644

Cell cycle organisation > cell cycle control > regulation > transcription factor (DEL) (4):
GWHGASIY033197 GWHGASIY043427 GWHGASIY043462 GWHGASIY020763

Cell cycle organisation > cell cycle control > regulation > regulatory kinase (WEE1) (2):
GWHGASIY030944 GWHGASIY043037

Cell cycle organisation > cell cycle control > regulation > regulatory factor (FBL17) (3):
GWHGASIY014676, GWHGASIY039241, GWHGASIY028143

Cell cycle organisation > cell cycle control > regulation > regulatory helicase (RTEL) (1):
GWHGASIY015075

Identifier: 13.1.2
Parent bin: Cell cycle organisation > cell cycle control
Child terms with annotated genes: Cell cycle organisation > cell cycle control > regulation > MuvB/DREAM regulatory complexes (12); Cell cycle organisation > cell cycle control > regulation > key regulator (RBR) (3); Cell cycle organisation > cell cycle control > regulation > transcription factor (DEL) (4); Cell cycle organisation > cell cycle control > regulation > regulatory kinase (WEE1) (2); Cell cycle organisation > cell cycle control > regulation > regulatory factor (FBL17) (3); Cell cycle organisation > cell cycle control > regulation > regulatory helicase (RTEL) (1)
